Starch and sucrose metabolism in Flavobacterium frigidarium
Subsystem of Flavobacterium_frigidarium_A4_bc51__testmultiplegenomes.RAST.fbamodel (TheMEMOLab/SalmonMicrobialGenomeAtlas_SMGA), a genome-scale metabolic model of Flavobacterium frigidarium. It holds 7 reactions and 8 genes.
The model file names no subsystems; reactions are grouped by the subsystem or pathway that their identifiers have in BiGG, VMH, KEGG or MetaCyc, so a group may be only a fragment of its pathway.

1. Maltose phosphate 1 beta D glucosyltransferase, EC 2.4.1.8
   Phosphate + Maltose <-> D-Glucose + beta-D-Glucose 1-phosphate  (cytosol_0)
   Genes: Flavobacterium_frigidarium_A4_bc51__testmultiplegenomes.RAST.CDS.2001

2. alpha,alpha-Trehalose:orthophosphate beta-D-glucosyltransferase, EC 2.4.1.64
   Phosphate + TRHL <-> D-Glucose + beta-D-Glucose 1-phosphate  (cytosol_0)
   Genes: Flavobacterium_frigidarium_A4_bc51__testmultiplegenomes.RAST.CDS.2001

3. beta-D-Glucose 1-phosphate 1,6-phosphomutase, EC 5.4.2.6
   beta-D-Glucose 1-phosphate <-> beta-D-Glucose 6-phosphate  (cytosol_0)
   Genes: Flavobacterium_frigidarium_A4_bc51__testmultiplegenomes.RAST.CDS.2000

4. Trehalose-6-phosphate phosphohydrolase, EC 3.1.3.12
   H2O + Trehalose 6-phosphate -> Phosphate + TRHL  (cytosol_0)
   Genes: Flavobacterium_frigidarium_A4_bc51__testmultiplegenomes.RAST.CDS.806

5. cellobiose glucohydrolase, EC 3.2.1.21, 3.2.1.74
   H2O + CELB -> 2 D-Glucose  (cytosol_0)
   Genes: Flavobacterium_frigidarium_A4_bc51__testmultiplegenomes.RAST.CDS.174 or Flavobacterium_frigidarium_A4_bc51__testmultiplegenomes.RAST.CDS.2972 or Flavobacterium_frigidarium_A4_bc51__testmultiplegenomes.RAST.CDS.3347

6. sucrose phosphate alpha D glucosyltransferase, EC 2.4.1.7
   Phosphate + Sucrose <-> D-Fructose + Glucose-1-phosphate  (cytosol_0)
   Genes: Flavobacterium_frigidarium_A4_bc51__testmultiplegenomes.RAST.CDS.2840

7. ATP alpha D glucose 1 phosphate adenylyltransferase, EC 2.7.7.27
   ATP + Glucose-1-phosphate -> PPi + ADPglucose  (cytosol_0)
   Genes: Flavobacterium_frigidarium_A4_bc51__testmultiplegenomes.RAST.CDS.551